MyD88 dependent cascade initiated on endosome

Organism: Xenopus tropicalis
Source: Reactome R-XTR-975155

Inferred computationally, by protein orthology, from the curated human pathway; names of forms and residue numbers follow that pathway's proteins.

Part of: Toll Like Receptor 7/8 (TLR7/8) Cascade; Toll Like Receptor 9 (TLR9) Cascade
Contains the pathways:
- TRAF6 mediated induction of NFkB and MAP kinases upon TLR7/8 or 9 activation
- TRAF6 mediated IRF7 activation in TLR7/8 or 9 signaling

References, PMID: 15276183, 16497588, 18652679, 20237413

Genes (sub-pathways included) (41): chuk, creb1, dusp4, dusp6, dusp7, ecsit, fos, ikbkb, ikbkg, irf7, jun, lrrc14, map2k4, map2k6, map3k1, map3k7, map3k8, mapk1, mapk10, mapk8, n4bp1, nfkb1, nlrc5, nlrx1, nod1, ripk2, rps27a, rps6ka1, rps6ka2, rps6ka3, tab1, tab2, tab3, tnip2, traf2, traf6, uba52, ubc, usp14, usp18, vrk3